Isopentenyl diphosphate biosynthesis via DXP pathway in Streptomyces violaceusniger

Class: Isoprenoid biosynthesis. Proteins placed by automatic annotation (unreviewed entries).

Sub-pathway: isopentenyl diphosphate from 1-deoxy-D-xylulose 5-phosphate
Step 1 of 6: 1-deoxy-D-xylulose-5-phosphate reductoisomerase (EC 1.1.1.267). Genes: SVIO_076780 (A0A4D4L7H8)
  2-C-methyl-D-erythritol 4-phosphate + NADP(+) = 1-deoxy-D-xylulose 5-phosphate + NADPH + H(+) [RHEA:13717]
Step 2 of 6: 2-C-methyl-D-erythritol 4-phosphate cytidylyltransferase (EC 2.7.7.60). Genes: ispD (SVIO_052740, A0A4D4KZB2)
  2-C-methyl-D-erythritol 4-phosphate + CTP + H(+) = 4-CDP-2-C-methyl-D-erythritol + diphosphate [RHEA:13429]
Step 3 of 6: 4-(cytidine 5'-diphospho)-2-C-methyl-D-erythritol kinase (EC 2.7.1.148). Genes: ispE (SVIO_066500, A0A4D4LBT6)
  4-CDP-2-C-methyl-D-erythritol + ATP = 4-CDP-2-C-methyl-D-erythritol 2-phosphate + ADP + H(+) [RHEA:18437]
Step 4 of 6: 2-C-methyl-D-erythritol 2,4-cyclodiphosphate synthase (EC 4.6.1.12). Genes: ispF (SVIO_052730, A0A4D4L6K8)
  4-CDP-2-C-methyl-D-erythritol 2-phosphate = 2-C-methyl-D-erythritol 2,4-cyclic diphosphate + CMP [RHEA:23864]
Step 5 of 6: (E)-4-hydroxy-3-methylbut-2-enyl-diphosphate synthase (flavodoxin) (EC 1.17.7.3). Genes: ispG2_2 (SVIO_085170, A0A4D4LC20)
  (2E)-4-hydroxy-3-methylbut-2-enyl diphosphate + oxidized [flavodoxin] + H2O + 2 H(+) = 2-C-methyl-D-erythritol 2,4-cyclic diphosphate + reduced [flavodoxin] [RHEA:43604]
